Isopentenyl diphosphate biosynthesis via DXP pathway in Sphingomonas lacunae

Class: Isoprenoid biosynthesis. Proteins placed by automatic annotation (unreviewed entries).

Sub-pathway: isopentenyl diphosphate from 1-deoxy-D-xylulose 5-phosphate
Step 1 of 6: 1-deoxy-D-xylulose-5-phosphate reductoisomerase (EC 1.1.1.267). Genes: dxr (GV829_12540, A0A6M4B197)
  2-C-methyl-D-erythritol 4-phosphate + NADP(+) = 1-deoxy-D-xylulose 5-phosphate + NADPH + H(+) [RHEA:13717]
Step 3 of 6: 4-(cytidine 5'-diphospho)-2-C-methyl-D-erythritol kinase (EC 2.7.1.148). Genes: ispE (GV829_11980, A0A6M4AYE2)
  4-CDP-2-C-methyl-D-erythritol + ATP = 4-CDP-2-C-methyl-D-erythritol 2-phosphate + ADP + H(+) [RHEA:18437]
Step 4 of 6: 2-C-methyl-D-erythritol 2,4-cyclodiphosphate synthase (EC 4.6.1.12); 2-C-methyl-D-erythritol 4-phosphate cytidylyltransferase (EC 2.7.7.60). Genes: ispDF (GV829_12315, A0A6M4AVJ4)
  4-CDP-2-C-methyl-D-erythritol 2-phosphate = 2-C-methyl-D-erythritol 2,4-cyclic diphosphate + CMP [RHEA:23864]
  2-C-methyl-D-erythritol 4-phosphate + CTP + H(+) = 4-CDP-2-C-methyl-D-erythritol + diphosphate [RHEA:13429]
Step 5 of 6: (E)-4-hydroxy-3-methylbut-2-enyl-diphosphate synthase (flavodoxin) (EC 1.17.7.3). Genes: ispG (GV829_07515, A0A6M4AUA4)
  (2E)-4-hydroxy-3-methylbut-2-enyl diphosphate + oxidized [flavodoxin] + H2O + 2 H(+) = 2-C-methyl-D-erythritol 2,4-cyclic diphosphate + reduced [flavodoxin] [RHEA:43604]
Step 6 of 6: 4-hydroxy-3-methylbut-2-enyl diphosphate reductase (EC 1.17.7.4). Genes: ispH (GV829_13480, A0A6M4AZH5)
  dimethylallyl diphosphate + 2 oxidized [2Fe-2S]-[ferredoxin] + H2O = (2E)-4-hydroxy-3-methylbut-2-enyl diphosphate + 2 reduced [2Fe-2S]-[ferredoxin] + 2 H(+) [RHEA:24825]
  isopentenyl diphosphate + 2 oxidized [2Fe-2S]-[ferredoxin] + H2O = (2E)-4-hydroxy-3-methylbut-2-enyl diphosphate + 2 reduced [2Fe-2S]-[ferredoxin] + 2 H(+) [RHEA:24488]
